(R)-mevalonate biosynthesis in Gossypium armourianum

Class: Metabolic intermediate biosynthesis. Proteins placed by automatic annotation (unreviewed entries).

Sub-pathway: (R)-mevalonate from acetyl-CoA
Step 2 of 3: hydroxymethylglutaryl-CoA synthase (EC 2.3.3.10). Genes: Goarm_022017 (A0A7J9ITJ4), Goarm_011772 (A0A7J9IXU4), Goarm_023013 (A0A7J9KFU0)
  acetoacetyl-CoA + acetyl-CoA + H2O = (3S)-3-hydroxy-3-methylglutaryl-CoA + CoA + H(+) [RHEA:10188]
Step 3 of 3: hydroxymethylglutaryl-CoA reductase (NADPH) (EC 1.1.1.34). Genes: Goarm_019456 (A0A7J9IKM3), Goarm_020187 (A0A7J9IMU4)
  (R)-mevalonate + 2 NADP(+) + CoA = (3S)-3-hydroxy-3-methylglutaryl-CoA + 2 NADPH + 2 H(+) [RHEA:15989]

Not placed at a step:
Other members. Genes: Goarm_005941 (A0A7J9JJ26), Goarm_000364 (A0A7J9K9J3)
